DNA replication in Bombus vosnesenskii

Class: Genetic information processing. Proteins placed by automatic annotation (unreviewed entries).

Member: ribonucleoside-diphosphate reductase (EC 1.17.4.1). Genes: LOC117234329 (A0A6J3KDS0)
  a 2'-deoxyribonucleoside 5'-diphosphate + [thioredoxin]-disulfide + H2O = a ribonucleoside 5'-diphosphate + [thioredoxin]-dithiol [RHEA:23252]
